# Phytohormone action > abscisic acid > perception and signalling > receptor activities > cytoplasm-localized receptor complex > receptor component PYL/RCAR

Organism: Setaria italica
Source: MapMan bin assignment (PLAZA 5.0)

Genes assigned to this bin (8):
Seita.1G013900 Seita.3G076200 Seita.9G437300 Seita.9G311900 Seita.4G239500 Seita.5G369100 Seita.1G030500 Seita.3G207900

Identifier: 11.1.2.1.1.1
Parent bin: Phytohormone action > abscisic acid > perception and signalling > receptor activities > cytoplasm-localized receptor complex
